# Lipopolysaccharide biosynthesis - Agrobacterium pusense CFBP5875
KEGG pathway rpus00540
Organism: Agrobacterium pusense CFBP5875 (Prokaryotes > Bacteria > Alphaproteobacteria > Agrobacterium)
Genes are placed on KEGG's reference pathway by orthology. The organism may not use every step.
Class: Metabolism > Glycan biosynthesis and metabolism

[KDO2-lipid A biosynthesis, Raetz pathway, LpxL-LpxM type (module M00060, partly present)]
Step 1: UDP-N-acetyl-alpha-D-glucosamine => UDP-3-O-(3-hydroxytetradecanoyl)-N-acetylglucosamine. (3R)-3-Hydroxytetradecanoyl-[acyl-carrier protein] + UDP-N-acetyl-alpha-D-glucosamine <=> Acyl-carrier protein + UDP-3-O-(3-hydroxytetradecanoyl)-N-acetylglucosamine (R04567, EC 2.3.1.129). Catalysed by UDP-N-acetylglucosamine acyltransferase: lpxA (CFBP5875_05815).
Step 2: UDP-3-O-(3-hydroxytetradecanoyl)-N-acetylglucosamine => UDP-3-O-(3-hydroxytetradecanoyl)-D-glucosamine. UDP-3-O-(3-hydroxytetradecanoyl)-N-acetylglucosamine + H2O <=> UDP-3-O-(3-hydroxytetradecanoyl)-D-glucosamine + Acetate (R04587, EC 3.5.1.108). Catalysed by UDP-3-O-[3-hydroxymyristoyl] N-acetylglucosamine deacetylase: CFBP5875_08865.
Step 3: UDP-3-O-(3-hydroxytetradecanoyl)-D-glucosamine => UDP-2,3-bis(3-hydroxytetradecanoyl)glucosamine. UDP-3-O-(3-hydroxytetradecanoyl)-D-glucosamine + (3R)-3-Hydroxytetradecanoyl-[acyl-carrier protein] <=> UDP-2,3-bis(3-hydroxytetradecanoyl)glucosamine + Acyl-carrier protein (R04550, EC 2.3.1.191). Catalysed by UDP-3-O-[3-hydroxymyristoyl] glucosamine N-acyltransferase: lpxD (CFBP5875_05805).
Step 4: UDP-2,3-bis(3-hydroxytetradecanoyl)glucosamine => Lipid X. UDP-2,3-bis(3-hydroxytetradecanoyl)glucosamine + H2O <=> UMP + Lipid X (R04549, EC 3.6.1.54). Catalysed by UDP-2,3-diacylglucosamine hydrolase: CFBP5875_05820.
Step 5: UDP-2,3-bis(3-hydroxytetradecanoyl)glucosamine + Lipid X => Lipid A disaccharide. UDP-2,3-bis(3-hydroxytetradecanoyl)glucosamine + Lipid X <=> UDP + Lipid A disaccharide (R04606, EC 2.4.1.182). Catalysed by lipid-A-disaccharide synthase: CFBP5875_05825.
Step 6: Lipid A disaccharide => 2,3,2'3'-Tetrakis(3-hydroxytetradecanoyl)-D-glucosaminyl-1,6-beta-D-glucosamine 1,4'-bisphosphate. ATP + Lipid A disaccharide <=> ADP + 2,3,2'3'-Tetrakis(3-hydroxytetradecanoyl)-D-glucosaminyl-1,6-beta-D-glucosamine 1,4'-bisphosphate (R04657, EC 2.7.1.130). Catalysed by tetraacyldisaccharide 4'-kinase: CFBP5875_02020.
Step 7: 2,3,2'3'-Tetrakis(3-hydroxytetradecanoyl)-D-glucosaminyl-1,6-beta-D-glucosamine 1,4'-bisphosphate => 3-Deoxy-D-manno-octulosonyl-lipid IV(A). 2,3,2'3'-Tetrakis(3-hydroxytetradecanoyl)-D-glucosaminyl-1,6-beta-D-glucosamine 1,4'-bisphosphate + CMP-3-deoxy-D-manno-octulosonate <=> 3-Deoxy-D-manno-octulosonyl-lipid IV(A) + CMP (R04658, EC 2.4.99.12). Catalysed by 3-deoxy-D-manno-octulosonic-acid transferase: CFBP5875_02010.
Step 8: 3-Deoxy-D-manno-octulosonyl-lipid IV(A) => KDO2-lipid IVA. 3-Deoxy-D-manno-octulosonyl-lipid IV(A) + CMP-3-deoxy-D-manno-octulosonate <=> KDO2-lipid IVA + CMP (R05074, EC 2.4.99.13). Catalysed by 3-deoxy-D-manno-octulosonic-acid transferase: CFBP5875_02010.
Step 9: KDO2-lipid IVA => Lauroyl-KDO2-lipid IV(A). Dodecanoyl-[acyl-carrier protein] + KDO2-lipid IVA <=> Lauroyl-KDO2-lipid IV(A) + Acyl-carrier protein (R05146, EC 2.3.1.241). Catalysed by Kdo2-lipid IVA lauroyltransferase/acyltransferase: CFBP5875_06585.
Step 10: Lauroyl-KDO2-lipid IV(A) => KDO2-lipid A. Reaction R05075. No gene is listed for this step.

[Further reactions]
* 1-Dephospho-KDO2-lipid A => 1-PEtN-KDO2-lipid A. Phosphatidylethanolamine + 1-Dephospho-KDO2-lipid A <=> Diacylglycerol + 1-PEtN-KDO2-lipid A (R12202, EC 2.7.8.43). Catalysed by lipid A ethanolaminephosphotransferase: CFBP5875_19600.
* Lipid IVB => Deacyl-lipid IVB. Lipid IVB + H2O <=> Deacyl-lipid IVB + (R)-3-Hydroxymyristic acid (R12198, EC 3.1.1.-). Catalysed by lipid A 3-O-deacylase: CFBP5875_07855.
* 2,3,2'3'-Tetrakis(3-hydroxytetradecanoyl)-D-glucosaminyl-1,6-beta-D-glucosamine 1,4'-bisphosphate => Deacyl-lipid IVA. 2,3,2'3'-Tetrakis(3-hydroxytetradecanoyl)-D-glucosaminyl-1,6-beta-D-glucosamine 1,4'-bisphosphate + H2O <=> Deacyl-lipid IVA + (R)-3-Hydroxymyristic acid (R12199, EC 3.1.1.-). Catalysed by lipid A 3-O-deacylase: CFBP5875_07855.
* KDO2-lipid A => KDO2-lipid A 1-(2-aminoethyl diphosphate). Phosphatidylethanolamine + KDO2-lipid A <=> Diacylglycerol + KDO2-lipid A 1-(2-aminoethyl diphosphate) (R11555, EC 2.7.8.43). Catalysed by lipid A ethanolaminephosphotransferase: CFBP5875_19600.
* KDO2-lipid A 1-(2-aminoethyl diphosphate) => KDO2-lipid A 1,4'-bis(2-aminoethyl diphosphate). Phosphatidylethanolamine + KDO2-lipid A 1-(2-aminoethyl diphosphate) <=> Diacylglycerol + KDO2-lipid A 1,4'-bis(2-aminoethyl diphosphate) (R11557, EC 2.7.8.43). Catalysed by lipid A ethanolaminephosphotransferase: CFBP5875_19600.
* Octadecanoyl-[acyl-carrier protein] + H. pylori KDO2-lipid IVA <=> Stearoyl-KDO2-lipid IVA + Acyl-carrier protein (R12193, EC 2.3.1.-). Catalysed by Kdo2-lipid IVA lauroyltransferase/acyltransferase: CFBP5875_06585.
* 3-Deoxy-D-manno-octulosonyl-lipid IV(A) + CMP-3-deoxy-D-manno-octulosonate <=> Di[3-deoxy-D-manno-octulosonyl]-lipid IV(A) + CMP (R06285, EC 2.4.99.13). Catalysed by 3-deoxy-D-manno-octulosonic-acid transferase: CFBP5875_02010.
